Spermidine biosynthesis in Burkholderia thailandensis E264

Class: Amine and polyamine biosynthesis. Proteins placed by automatic annotation (unreviewed entries).

Sub-pathway: spermidine from putrescine
Step 1 of 1: spermidine synthase (EC 2.5.1.16). Genes: speE (BTH_I1194, Q2SZA8)
  S-adenosyl 3-(methylsulfanyl)propylamine + putrescine = S-methyl-5'-thioadenosine + spermidine + H(+) [RHEA:12721]
